Adenosylcobalamin biosynthesis in Actinoplanes derwentensis

Class: Cofactor biosynthesis. Proteins placed by automatic annotation (unreviewed entries).

Sub-pathway: cob(II)yrinate a,c-diamide from precorrin-2 (aerobic route)
Step 9 of 10: hydrogenobyrinic acid a,c-diamide synthase (glutamine-hydrolyzing) (EC 6.3.5.9). Genes: cobB (SAMN04489716_0156, A0A1H1PZ24)
  hydrogenobyrinate + 2 L-glutamine + 2 ATP + 2 H2O = hydrogenobyrinate a,c-diamide + 2 L-glutamate + 2 ADP + 2 phosphate + 2 H(+) [RHEA:12544]

Sub-pathway: adenosylcobalamin from cob(II)yrinate a,c-diamide
Step 2 of 7: corrinoid adenosyltransferase (EC 2.5.1.17). Genes: SAMN04489716_7901 (A0A1H2D4X1)
  2 cob(II)yrinate a,c diamide + reduced [electron-transfer flavoprotein] + 2 ATP = 2 adenosylcob(III)yrinate a,c-diamide + 2 triphosphate + oxidized [electron-transfer flavoprotein] + 3 H(+) [RHEA:11528]
  2 cob(II)alamin + reduced [electron-transfer flavoprotein] + 2 ATP = 2 adenosylcob(III)alamin + 2 triphosphate + oxidized [electron-transfer flavoprotein] + 3 H(+) [RHEA:28671]
Step 5 of 7: adenosylcobinamide-phosphate guanylyltransferase (EC 2.7.7.62); adenosylcobinamide kinase (EC 2.7.1.156). Genes: SAMN04489716_5182 (A0A1H2C3E2)
  adenosylcob(III)inamide phosphate + GTP + H(+) = adenosylcob(III)inamide-GDP + diphosphate [RHEA:22712]
  adenosylcob(III)inamide + ATP = adenosylcob(III)inamide phosphate + ADP + H(+) [RHEA:15769]
  adenosylcob(III)inamide + GTP = adenosylcob(III)inamide phosphate + GDP + H(+) [RHEA:15765]
Step 7 of 7: adenosylcobinamide-GDP ribazoletransferase (EC 2.7.8.26). Genes: cobS (SAMN04489716_5183, A0A1H2C491)
  alpha-ribazole 5'-phosphate + adenosylcob(III)inamide-GDP = adenosylcob(III)alamin 5'-phosphate + GMP + H(+) [RHEA:23560]
  alpha-ribazole + adenosylcob(III)inamide-GDP = adenosylcob(III)alamin + GMP + H(+) [RHEA:16049]

Not placed at a step:
Other members. Genes: cobD (SAMN04489716_5627, A0A1H2CD31), cobQ (SAMN04489716_5626, A0A1H2CDS5), SAMN04489716_8329 (A0A1H2D6E9), SAMN04489716_8330 (A0A1H2D6H6), SAMN04489716_8331 (A0A1H2D797), SAMN04489716_8418 (A0A1H2D7I4), SAMN04489716_8417 (A0A1H2D7L1)
